MapMan bin: Carbohydrate metabolism > starch metabolism > degradation > dephosphorylation
Species: Lonicera japonica
Database: MapMan bin assignment (PLAZA 5.0)
Identifier: 3.2.3.2
Parent bin: Carbohydrate metabolism > starch metabolism > degradation
Child terms with annotated genes: Carbohydrate metabolism > starch metabolism > degradation > dephosphorylation > phosphoglucan phosphatase (SEX4) (1); Carbohydrate metabolism > starch metabolism > degradation > dephosphorylation > phosphoglucan phosphatase (LSF2) (1); Carbohydrate metabolism > starch metabolism > degradation > dephosphorylation > alpha-amylase-binding scaffold protein (LSF1) (1)

Carbohydrate metabolism > starch metabolism > degradation > dephosphorylation > phosphoglucan phosphatase (SEX4) (1):
Lj2C25G14

Carbohydrate metabolism > starch metabolism > degradation > dephosphorylation > phosphoglucan phosphatase (LSF2) (1):
- Lj1A965T43

Carbohydrate metabolism > starch metabolism > degradation > dephosphorylation > alpha-amylase-binding scaffold protein (LSF1) (1):
Lj7A592T43
